DTTP biosynthesis in [Clostridium] leptum DSM 753

Class: Pyrimidine metabolism. Proteins placed by automatic annotation (unreviewed entries).

Member: thymidylate synthase (FAD) (EC 2.1.1.148). Genes: thyX (CH238_00170, A0A855A814)
  dUMP + (6R)-5,10-methylene-5,6,7,8-tetrahydrofolate + NADPH + H(+) = dTMP + (6S)-5,6,7,8-tetrahydrofolate + NADP(+) [RHEA:29043]
